1,6-anhydro-N-acetylmuramate degradation in Thioalkalivibrio versutus

Class: Amino-sugar metabolism. Proteins placed by automatic annotation (unreviewed entries).

Member: anhydro-N-acetylmuramic acid kinase (EC 2.7.1.170). Genes: anmK (TVD_11915, A0A0G3G438)
  1,6-anhydro-N-acetyl-beta-muramate + ATP + H2O = N-acetyl-D-muramate 6-phosphate + ADP + H(+) [RHEA:24952]
